Shoot gravitropism: development, growth, and architecture of shoot in response to gravity

Organism: Prunus persica
Source: Plant Reactome R-PPE-9924422; GO: gravitropism (GO:0009630)

Inferred computationally, by protein orthology, from the curated rice pathway; names of forms and residue numbers follow that pathway's proteins.

Parent pathway: Gravitropism under normal or artificial gravity environments
Sub-pathways:
- Gravity sensing and statolith sedimentation
- Strigolactone signaling
- Strigolactone-mediated axillary bud dormancy and suppression of tillering
- Shoot (tiller) formation and regulation of tiller angle

Participating genes (sub-pathways included) (37): LOC18767098, LOC18767504, LOC18768601, LOC18769246, LOC18769305, LOC18769457, LOC18769821, LOC18771365, LOC18774365, LOC18774452, LOC18775214, LOC18775545, LOC18775563, LOC18776635, LOC18777117, LOC18778860, LOC18784278, LOC18784465, LOC18785733, LOC18786250, LOC18786865, LOC18786914, LOC18787324, LOC18787730, LOC18788894, LOC18789175, LOC18789692, LOC18789802, LOC18790318, LOC18790922, LOC18790989, LOC18791455, LOC18791913, LOC18791958, LOC18792568, LOC18793798, PRUPE_1G071700